threonine degradation II

Organism: Escherichia coli Nissle 1917
Source: ECOL316435-WGSCyc 22.0 (computationally predicted pathway/genome database)

Steps:
1. L-threonine + NAD+ => 2 H+ + 2-amino-3-oxobutanoate + NADH (EC 1.1.1.103; THREODEHYD-RXN)
   enzyme: L-threonine 3-dehydrogenase, encoded by GNBM-2210
2. H+ + 2-amino-3-oxobutanoate + coenzyme A => glycine + acetyl-CoA (EC 2.3.1.29; AKBLIG-RXN)
   enzyme: 2-amino-3-ketobutyrate coenzyme A ligase, encoded by GNBM-2211

Genes (2): GNBM-2210, GNBM-2211

Identifier: THREONINE-DEG2-PWY
Synonyms: threonine dehydrogenase pathway; TDG pathway
Pathway class: L-threonine Degradation
Evidence: computational
